EMBL GEMs Carnobacterium funditum DSM 5970 pf3: Cofactor and Prosthetic Group Biosynthesis
Organism: Carnobacterium funditum DSM 5970 pf3
77 reactions and 51 genes.
The model file names no subsystems; reactions are grouped by the subsystem or pathway that their identifiers have in BiGG, VMH, KEGG or MetaCyc, so a group may be only a fragment of its pathway.

1. 4-aminobenzoate synthase (ADCL), EC 4.1.3.38
   4-amino-4-deoxychorismate => 4-Aminobenzoate + H+ + Pyruvate  (cytosol)
   Genes: WP_084676153.1

2. 1-deoxy-D-xylulose 5-phosphate synthase (DXPS), EC 2.2.1.7
   Glyceraldehyde 3-phosphate + H+ + Pyruvate => CO2 + 1-deoxy-D-xylulose 5-phosphate  (cytosol)

3. 1-deoxy-D-xylulose reductoisomerase (DXPRIi), EC 1.1.1.267
   1-deoxy-D-xylulose 5-phosphate + H+ + NADPH => 2-C-methyl-D-erythritol 4-phosphate + NADP+  (cytosol)
   Genes: WP_034550259.1

4. 2-C-methyl-D-erythritol 4-phosphate cytidylyltransferase (MEPCT), EC 2.7.7.60
   2-C-methyl-D-erythritol 4-phosphate + CTP + H+ => 4-(cytidine 5'-diphospho)-2-C-methyl-D-erythritol + Diphosphate  (cytosol)
   Genes: WP_034551652.1

5. 4-(cytidine 5'-diphospho)-2-C-methyl-D-erythritol kinase (CDPMEK), EC 2.7.1.148
   4-(cytidine 5'-diphospho)-2-C-methyl-D-erythritol + ATP => 2-phospho-4-(cytidine 5'-diphospho)-2-C-methyl-D-erythritol + ADP + H+  (cytosol)
   Genes: WP_034551484.1

6. 2-C-methyl-D-erythritol 2,4-cyclodiphosphate synthase (MECDPS), EC 4.6.1.12
   2-phospho-4-(cytidine 5'-diphospho)-2-C-methyl-D-erythritol => 2-C-methyl-D-erythritol 2,4-cyclodiphosphate + CMP  (cytosol)
   Genes: WP_034551652.1

7. Pyridoxine 5'-phosphate synthase (PDX5PS)
   1-deoxy-D-xylulose 5-phosphate + NAD+ + O-Phospho-4-hydroxy-L-threonine => CO2 + H+ + 2 H2O + NADH + Pyridoxine 5'-phosphate + Phosphate  (cytosol)

8. Pyridoxine 5-phosphate phosphatase (PDXPP), EC 3.1.3.74
   H2O + Pyridoxine 5'-phosphate => Phosphate + Pyridoxine  (cytosol)
   Genes: WP_034550611.1 or WP_034550965.1 or WP_034551126.1

9. Thiazole phosphate synthesis (THZPSN)
   ATP + L-Cysteine + 1-deoxy-D-xylulose 5-phosphate + L-Tyrosine => 4-Methyl-5-(2-phosphoethyl)-thiazole + L-Alanine + AMP + CO2 + H+ + H2O + Diphosphate + 4-Hydroxy-benzyl alcohol  (cytosol)

10. Thiamine-phosphate diphosphorylase (TMPPP), EC 2.5.1.3
   2-Methyl-4-amino-5-hydroxymethylpyrimidine diphosphate + 4-Methyl-5-(2-phosphoethyl)-thiazole + H+ => Diphosphate + Thiamin monophosphate  (cytosol)

11. Thiamine-phosphate kinase (TMPK), EC 2.7.4.16
   ATP + Thiamin monophosphate => ADP + Thiamine diphosphate  (cytosol)

12. Alanine transaminase (ALATA_L2)
   L-Alanine + Pyridoxal 5'-phosphate => Pyridoxamine 5'-phosphate + Pyruvate  (cytosol)
   Genes: WP_034552679.1

13. Hypothetical enyme (HYPOE), EC 3.1.3.74
   H2O + Pyridoxamine 5'-phosphate => Phosphate + Pyridoxamine  (cytosol)
   Genes: WP_034550965.1

14. Pyridoxamine kinase (PYDAMK), EC 2.7.1.35
   ATP + Pyridoxamine => ADP + H+ + Pyridoxamine 5'-phosphate  (cytosol)

15. Pyridoxamine 5'-phosphate oxidase (PYAM5PO), EC 1.4.3.5
   H2O + O2 + Pyridoxamine 5'-phosphate => Hydrogen peroxide + Ammonium + Pyridoxal 5'-phosphate  (cytosol)

16. D-alanine transaminase (ALATA_D2)
   D-Alanine + Pyridoxal 5'-phosphate => Pyridoxamine 5'-phosphate + Pyruvate  (cytosol)
   Genes: WP_034552679.1

17. Biotin synthase (BTS3r), EC 2.8.1.6
   Dethiobiotin + 2 Sulfur <=> Biotin + Hydrogen sulfide  (cytosol)

18. 3,4-Dihydroxy-2-butanone-4-phosphate synthase (DB4PS), EC 4.1.99.12
   D-Ribulose 5-phosphate => 3,4-dihydroxy-2-butanone 4-phosphate + Formate + H+  (cytosol)
   Genes: WP_034549529.1

19. Riboflavin synthase (RBFSa), EC 2.5.1.78
   4-(1-D-Ribitylamino)-5-aminouracil + 3,4-dihydroxy-2-butanone 4-phosphate => 6,7-Dimethyl-8-(1-D-ribityl)lumazine + 2 H2O + Phosphate  (cytosol)
   Genes: WP_034549530.1 or (WP_034549528.1 and WP_034549530.1)

20. Riboflavin synthase (RBFSb), EC 2.5.1.9
   2 6,7-Dimethyl-8-(1-D-ribityl)lumazine => 4-(1-D-Ribitylamino)-5-aminouracil + Riboflavin  (cytosol)
   Genes: WP_034549530.1 or (WP_034549528.1 and WP_034549530.1)

21. Riboflavin kinase (RBFK), EC 2.7.1.26
   ATP + Riboflavin => ADP + FMN + H+  (cytosol)
   Genes: WP_034550241.1

22. FMN adenylyltransferase (FMNAT), EC 2.7.7.2
   ATP + FMN + H+ => FAD + Diphosphate  (cytosol)
   Genes: WP_034550241.1

23. FMN reductase (FMNRx), EC 1.5.1.42
   FMN + H+ + NADH => Reduced FMN + NAD+  (cytosol)
   Genes: WP_034551256.1 or WP_034551313.1

24. FMN reductase (FMNRx2), EC 1.5.1.39
   FMN + H+ + NADPH => Reduced FMN + NADP+  (cytosol)
   Genes: WP_034551256.1

25. Dihydrofolate synthase (DHFS), EC 6.3.2.17
   ATP + Dihydropteroate + L-Glutamate => ADP + 7,8-Dihydrofolate + H+ + Phosphate  (cytosol)
   Genes: WP_034550689.1

26. Dihydrofolate reductase (DHFR), EC 1.5.1.3
   7,8-Dihydrofolate + H+ + NADPH <=> NADP+ + 5,6,7,8-Tetrahydrofolate  (cytosol)
   Genes: WP_034550042.1 or WP_034551289.1

27. 1-hydroxy-2-methyl-2-(E)-butenyl 4-diphosphate reductase (dmpp) (DMPPS), EC 1.17.1.2
   H+ + 1-hydroxy-2-methyl-2-(E)-butenyl 4-diphosphate + NADH => Dimethylallyl diphosphate + H2O + NAD+  (cytosol)
   Genes: WP_034550002.1

28. Dimethylallyltranstransferase (DMATT), EC 2.5.1.1
   Dimethylallyl diphosphate + Isopentenyl diphosphate => Geranyl diphosphate + Diphosphate  (cytosol)
   Genes: WP_034550851.1

29. Geranyltranstransferase (GRTT), EC 2.5.1.10
   Geranyl diphosphate + Isopentenyl diphosphate => Farnesyl diphosphate + Diphosphate  (cytosol)
   Genes: WP_034550851.1 or WP_034551916.1

30. Octaprenyl pyrophosphate synthase (OCTDPS), EC 2.5.1.90
   Farnesyl diphosphate + 5 Isopentenyl diphosphate => All-trans-Octaprenyl diphosphate + 5 Diphosphate  (cytosol)

31. 1,4-dihydroxy-2-naphthoate octaprenyltransferase (DHNAOT)
   1,4-Dihydroxy-2-naphthoate + All-trans-Octaprenyl diphosphate => 2-Demethylmenaquinone 8 + CO2 + H+ + Diphosphate  (cytosol)
   Genes: WP_034551685.1

32. S-adenosylmethione:2-demethylmenaquinone methyltransferase (AMMQT8_2)
   2-Demethylmenaquinone 8 + S-Adenosyl-L-methionine => S-Adenosyl-L-homocysteine + H+ + Menaquinone 8  (cytosol)
   Genes: WP_034550838.1

33. Undecaprenyl diphosphate synthase (UDCPDPS), EC 2.5.1, 2.5.1.31, 2.5.1.
   Farnesyl diphosphate + 8 Isopentenyl diphosphate => 8 Diphosphate + Undecaprenyl diphosphate  (cytosol)
   Genes: WP_034551916.1

34. Isopentenyl-diphosphate D-isomerase (IPDDI), EC 5.3.3.2
   Isopentenyl diphosphate <=> Dimethylallyl diphosphate  (cytosol)
   Genes: WP_034552428.1

35. Erythrose 4-phosphate dehydrogenase (E4PD), EC 1.2.1.72
   D-Erythrose 4-phosphate + H2O + NAD+ <=> 4-Phospho-D-erythronate + 2 H+ + NADH  (cytosol)

36. Erythronate 4-phosphate (4per) dehydrogenase (PERD), EC 1.1.1.290
   4-Phospho-D-erythronate + NAD+ <=> H+ + NADH + 2-Oxo-3-hydroxy-4-phosphobutanoate  (cytosol)
   Genes: WP_034551754.1

37. O-Phospho-4-hydroxy-L-threonine:2-oxoglutarate aminotransferase (OHPBAT), EC 2.6.1.52
   L-Glutamate + 2-Oxo-3-hydroxy-4-phosphobutanoate <=> 2-Oxoglutarate + O-Phospho-4-hydroxy-L-threonine  (cytosol)
   Genes: WP_034551149.1

38. Glutathione oxidoreductase (GTHOr), EC 1.8.1.7
   Oxidized glutathione + H+ + NADPH <=> 2 Reduced glutathione + NADP+  (cytosol)
   Genes: WP_034552469.1 or WP_034552497.1

39. Formaldehyde glutathione ligase (spontaneous) (FALGTHLs), EC 4.4.1.22
   Formaldehyde + Reduced glutathione <=> Hydroxymethylglutathione  (cytosol)
   Genes: none (spontaneous)

40. Formaldehyde dehydrogenase (FALDH2), EC 1.1.1, 1.1.1.284
   Hydroxymethylglutathione + NAD+ <=> S-Formylglutathione + H+ + NADH  (cytosol)
   Genes: WP_034552089.1

41. S-Formylglutathione hydralase (SFGTHi), EC 3.1.2.12
   S-Formylglutathione + H2O => Formate + Reduced glutathione + H+  (cytosol)
   Genes: WP_034552091.1

42. GTP cyclohydrolase I (GTPCI), EC 3.5.4.16
   GTP + H2O => 2-Amino-4-hydroxy-6-(erythro-1,2,3-trihydroxypropyl)dihydropteridine triphosphate + Formate + H+  (cytosol)

43. Dihydroneopterin triphosphate pyrophosphatase (DNTPPA), EC 3.6.1.67
   2-Amino-4-hydroxy-6-(erythro-1,2,3-trihydroxypropyl)dihydropteridine triphosphate + H2O => Dihydroneopterin monophosphate + H+ + Diphosphate  (cytosol)
   Genes: WP_034549989.1 or WP_034550986.1 or WP_034552010.1

44. Dihydroneopterin monophosphate dephosphorylase (DNMPPA), EC 3.6.1.-
   Dihydroneopterin monophosphate + H2O => Dihydroneopterin + Phosphate  (cytosol)
   Genes: WP_034549989.1 or WP_034552010.1

45. GTP cyclohydrolase II (25drapp) (GTPCII2), EC 3.5.4.25
   GTP + 3 H2O => 2,5-Diamino-6-(ribosylamino)-4-(3H)-pyrimidinone 5'-phosphate + Formate + 2 H+ + Diphosphate  (cytosol)
   Genes: WP_034549529.1

46. Diaminohydroxyphosphoribosylaminopryrimidine deaminase (25drapp) (DHPPDA2), EC 3.5.4.26
   2,5-Diamino-6-(ribosylamino)-4-(3H)-pyrimidinone 5'-phosphate + H+ + H2O => 5-Amino-6-(5'-phosphoribosylamino)uracil + Ammonium  (cytosol)
   Genes: WP_034552724.1

47. 5-amino-6-(5-phosphoribosylamino)uracil reductase (APRAUR), EC 1.1.1.193
   5-Amino-6-(5'-phosphoribosylamino)uracil + H+ + NADPH => 5-Amino-6-(5'-phosphoribitylamino)uracil + NADP+  (cytosol)
   Genes: WP_034552724.1

48. Pyrimidine phosphatase (PMDPHT), EC 3.1.3.-
   5-Amino-6-(5'-phosphoribitylamino)uracil + H2O => 4-(1-D-Ribitylamino)-5-aminouracil + Phosphate  (cytosol)

49. GTP diphosphokinase (GTPDPK), EC 2.7.6.5
   ATP + GTP => AMP + Guanosine 3'-diphosphate 5'-triphosphate + H+  (cytosol)
   Genes: WP_034550207.1 or WP_034550767.1

50. Guanosine 3'-diphosphate 5'-triphosphate 3'-diphosphatase (GDPTPDP), EC 3.1.7.2
   Guanosine 3'-diphosphate 5'-triphosphate + H2O => GTP + Diphosphate  (cytosol)

51. Hydroxymethylpyrimidine kinase (ATP) (HMPK1), EC 2.7.1.49
   4-Amino-5-hydroxymethyl-2-methylpyrimidine + ATP => 4-Amino-2-methyl-5-phosphomethylpyrimidine + ADP + H+  (cytosol)
   Genes: WP_084676135.1

52. Phosphomethylpyrimidine kinase (PMPK), EC 2.7.4.7
   4-Amino-2-methyl-5-phosphomethylpyrimidine + ATP => 2-Methyl-4-amino-5-hydroxymethylpyrimidine diphosphate + ADP  (cytosol)
   Genes: WP_084676135.1

53. 2-Methyl-4-amino-5-hydroxymethylpyrimidine diphosphatase (2MAHMP)
   2-Methyl-4-amino-5-hydroxymethylpyrimidine diphosphate + H2O => 4-Amino-2-methyl-5-phosphomethylpyrimidine + H+ + Phosphate  (cytosol)
   Genes: WP_034549835.1 or WP_034550458.1

54. 1-hydroxy-2-methyl-2-(E)-butenyl 4-diphosphate reductase (ipdp) (IPDPS), EC 1.17.1.2
   H+ + 1-hydroxy-2-methyl-2-(E)-butenyl 4-diphosphate + NADH => H2O + Isopentenyl diphosphate + NAD+  (cytosol)
   Genes: WP_034550002.1

55. NAD diphosphatase (NADDP), EC 3.6.1.9
   H2O + NAD+ => AMP + 2 H+ + NMN  (cytosol)
   Genes: WP_034549558.1

56. Nicotinamide-nucleotide adenylyltransferase (NMNAT), EC 2.7.7.18
   ATP + H+ + NMN => NAD+ + Diphosphate  (cytosol)
   Genes: WP_051912708.1

57. NAD kinase (NADK), EC 2.7.1.23
   ATP + NAD+ => ADP + H+ + NADP+  (cytosol)
   Genes: WP_034550766.1

58. NADP phosphatase (NADPPPS), EC 3.1.3.-
   H2O + NADP+ => NAD+ + Phosphate  (cytosol)

59. NAD synthase (nh3) (NADS1), EC 6.3.1.5
   ATP + Deamino-NAD+ + Ammonium => AMP + H+ + NAD+ + Diphosphate  (cytosol)
   Genes: WP_034551253.1

60. Nicotinamidase (NNAM), EC 3.5.1.19
   H2O + Nicotinamide => Nicotinate + Ammonium  (cytosol)
   Genes: WP_034551073.1

61. Naphthoate synthase (NPHS), EC 4.1.3.36
   O-Succinylbenzoyl-CoA => CoA + 1,4-Dihydroxy-2-naphthoate  (cytosol)

62. Octanoate non-lipoylated apo domain ligase (OCTNLL)
   ATP + H+ + Octanoate (n-C8:0) => AMP + Octanoate (protein bound) + Diphosphate  (cytosol)
   Genes: WP_034550781.1

63. Lipoate synthase (LIPOS)
   [4Fe-4S] iron-sulfur cluster + 2 S-Adenosyl-L-methionine + H+ + NAD+ + Octanoate (protein bound) => [2Fe-2S] iron-sulfur cluster + 2 5'-Deoxyadenosine + 2 Fe2+ + Lipoate (protein bound) + 2 L-Methionine + NADH  (cytosol)

64. Biotin synthase (BTS5)
   [2Fe-2S] iron-sulfur cluster + S-Adenosyl-L-methionine + Dethiobiotin => [2Fe-1S] desulfurated iron-sulfur cluster + Biotin + 5'-Deoxyadenosine + H+ + L-Methionine  (cytosol)

65. ISC [2Fe-2S] regeneration (I2FE2SR)
   [2Fe-1S] desulfurated iron-sulfur cluster + IscS with bound sulfur + IscU scaffold protein => 4 H+ + IscS sulfur acceptor protein + IscU with bound [2Fe-2S] cluster  (cytosol)
   Genes: WP_034550655.1 and WP_034551096.1

66. ISC Cysteine desulfuration (ICYSDS)
   L-Cysteine + IscS sulfur acceptor protein => L-Alanine + IscS with bound sulfur  (cytosol)
   Genes: WP_034550655.1

67. ISC [2Fe-2S] Synthesis II (I2FE2SS2)
   FADH2 + 2 Fe2+ + 2 IscS with bound sulfur + IscU with bound [2Fe-2S] cluster => FAD + 6 H+ + 2 IscS sulfur acceptor protein + IscU with two bound [2Fe-2S] clusters  (cytosol)
   Genes: WP_034550655.1 and WP_034551096.1

68. ISC [4Fe-4S] Reduction (I4FE4SR)
   FADH2 + 2 H+ + IscU with two bound [2Fe-2S] clusters => FAD + IscU with bound [4Fe-4S] cluster  (cytosol)
   Genes: WP_034551096.1 or (WP_034550655.1 and WP_034551096.1)

69. ISC [4Fe-4S] Transfer (I4FE4ST)
   4 H+ + IscU with bound [4Fe-4S] cluster => [4Fe-4S] iron-sulfur cluster + IscU scaffold protein  (cytosol)
   Genes: WP_034550655.1 and WP_034551096.1

70. ISC [2Fe-2S] Transfer (I2FE2ST)
   4 H+ + IscU with bound [2Fe-2S] cluster => [2Fe-2S] iron-sulfur cluster + IscU scaffold protein  (cytosol)
   Genes: WP_034550655.1 and WP_034551096.1

71. 5'-deoxyadenosine nuclosidase (5DOAN)
   5'-Deoxyadenosine + H2O => 5'-deoxyribose + Adenine  (cytosol)
   Genes: WP_034550704.1

72. Pantothenate kinase (PNTK), EC 2.7.1.33
   ATP + (R)-Pantothenate => D-4'-Phosphopantothenate + ADP + H+  (cytosol)
   Genes: WP_034552441.1

73. Phosphopantothenate-cysteine ligase (PPNCL2), EC 6.3.2.5
   D-4'-Phosphopantothenate + CTP + L-Cysteine => N-((R)-4-Phosphopantothenoyl)-L-cysteine + CMP + H+ + Diphosphate  (cytosol)
   Genes: WP_034550493.1

74. Phosphopantothenoylcysteine decarboxylase (PPCDC), EC 4.1.1.36
   N-((R)-4-Phosphopantothenoyl)-L-cysteine + H+ => CO2 + Pantetheine 4'-phosphate  (cytosol)
   Genes: WP_034550493.1

75. Pantetheine-phosphate adenylyltransferase (PTPATi), EC 2.7.7.3
   ATP + H+ + Pantetheine 4'-phosphate => Dephospho-CoA + Diphosphate  (cytosol)
   Genes: WP_034550580.1

76. Dephospho-CoA kinase (DPCOAK), EC 2.7.1.24
   ATP + Dephospho-CoA => ADP + CoA + H+  (cytosol)
   Genes: WP_034550796.1

77. Pyridoxal kinase (PYDXK), EC 2.7.1.35
   ATP + Pyridoxal => ADP + H+ + Pyridoxal 5'-phosphate  (cytosol)

Genes: WP_034549835.1, WP_034550458.1, WP_034550704.1, WP_084676153.1, WP_034552679.1, WP_034550838.1, WP_034552724.1, WP_034551484.1, WP_034549529.1, WP_034550042.1, WP_034551289.1, WP_034550689.1, WP_034551685.1, WP_034550851.1, WP_034550002.1, WP_034549989.1, WP_034552010.1, WP_034550986.1, WP_034550796.1, WP_034550259.1, WP_034552089.1, WP_034550241.1, WP_034551256.1, WP_034551313.1, WP_034551916.1, WP_034552469.1, WP_034552497.1, WP_034550207.1, WP_034550767.1, WP_084676135.1, WP_034550965.1, WP_034550655.1, WP_034551096.1, WP_034552428.1, WP_034551652.1, WP_034549558.1, WP_034550766.1, WP_034551253.1, WP_051912708.1, WP_034551073.1, WP_034550781.1, WP_034551149.1, WP_034550611.1, WP_034551126.1, WP_034551754.1, WP_034552441.1, WP_034550493.1, WP_034550580.1, WP_034549530.1, WP_034549528.1, WP_034552091.1